Organism: Sulfuriferula nivalis. Proteins placed by automatic annotation (unreviewed entries).

Sub-pathway: L-leucine from 3-methyl-2-oxobutanoate
Step 1 of 4: 2-isopropylmalate synthase (EC 2.3.3.13). Genes: leuA_1 (SFSGTM_18640, A0A809RHR6), leuA_2 (SFSGTM_24590, A0A809RS98)
  3-methyl-2-oxobutanoate + acetyl-CoA + H2O = (2S)-2-isopropylmalate + CoA + H(+) [RHEA:21524]
Step 2 of 4: 3-isopropylmalate dehydratase (EC 4.2.1.33). Genes: leuC (SFSGTM_25070, A0A809RIQ8), leuD (SFSGTM_25060, A0A809S4C9)
  (2R,3S)-3-isopropylmalate = (2S)-2-isopropylmalate [RHEA:32287]
Step 3 of 4: 3-isopropylmalate dehydrogenase (EC 1.1.1.85). Genes: leuB (SFSGTM_25050, A0A809SEX7)
  (2R,3S)-3-isopropylmalate + NAD(+) = 4-methyl-2-oxopentanoate + CO2 + NADH [RHEA:32271]
Step 4 of 4: branched-chain-amino-acid transaminase (EC 2.6.1.42). Genes: ilvE (SFSGTM_21420, A0A809RKV0)
  L-leucine + 2-oxoglutarate = 4-methyl-2-oxopentanoate + L-glutamate [RHEA:18321]
  L-valine + 2-oxoglutarate = 3-methyl-2-oxobutanoate + L-glutamate [RHEA:24813]
  L-isoleucine + 2-oxoglutarate = (S)-3-methyl-2-oxopentanoate + L-glutamate [RHEA:24801]

Pathway: L-leucine biosynthesis (amino-acid biosynthesis) in Sulfuriferula nivalis.
